FMN biosynthesis in Petrotoga mexicana DSM 14811

Class: Cofactor biosynthesis. Proteins placed by automatic annotation (unreviewed entries).

Sub-pathway: FMN from riboflavin (ATP route)
Step 1 of 1: riboflavin kinase (EC 2.7.1.26); FAD synthase (EC 2.7.7.2). Genes: X927_10005 (A0A2K1P4T3)
  riboflavin + ATP = FMN + ADP + H(+) [RHEA:14357]
  FMN + ATP + H(+) = FAD + diphosphate [RHEA:17237]
